Lysine metabolism in Anaerostipes sp 3 2 56FAA
Subsystem of AGORA2 Anaerostipes sp 3 2 56FAA, a genome-scale metabolic model of Anaerostipes sp 3 2 56FAA, version 2.01. It holds 10 reactions and 12 genes.

1. 4-hydroxy-tetrahydrodipicolinate synthase
   L-Aspartate 4-semialdehyde + Pyruvate <-> 4-hydroxy-tetrahydrodipicolinate + Water + proton  (cytosol)
   Genes: 665937.3.2686.peg

2. 4-hydroxy-tetrahydrodipicolinate reductase
   4-hydroxy-tetrahydrodipicolinate + proton + Nicotinamide adenine dinucleotide - reduced <-> Water + Nicotinamide adenine dinucleotide + 2,3,4,5-Tetrahydrodipicolinate  (cytosol)
   Genes: 665937.3.2687.peg

3. L,L-diaminopimelate aminotransferase (irreversible)
   L-glutamate + Water + proton + 2,3,4,5-Tetrahydrodipicolinate -> LL-2,6-Diaminoheptanedioate + 2-Oxoglutarate  (cytosol)
   Genes: 665937.3.2924.peg

4. diaminopimelate epimerase, EC 5.1.1.7
   LL-2,6-Diaminoheptanedioate <-> meso-2,6-Diaminoheptanedioate  (cytosol)
   Genes: 665937.3.3459.peg
   MetaNetX MNXR1432

5. Acetyl-L,L-diaminopimelate aminotransferase, EC 2.6.1.-
   2-Oxoglutarate + N6-Acetyl-LL-2,6-diaminoheptanedioate <-> N Acetyl L 2 amino 6 oxopimelate + L-glutamate  (cytosol)
   Genes: 665937.3.1174.peg or 665937.3.1175.peg or 665937.3.68.peg
   MetaNetX MNXR36038

6. N-acetyl-L,L-diaminopimelate deacetylase irreversible
   Water + N6-Acetyl-LL-2,6-diaminoheptanedioate -> LL-2,6-Diaminoheptanedioate + Acetate  (cytosol)
   Genes: 665937.3.3399_17.peg

7. dihydrodipicolinate synthase, EC 4.3.3.7
   L-Aspartate 4-semialdehyde + Pyruvate -> 2,3-Dihydrodipicolinate + 2 Water + proton  (cytosol)
   Genes: 665937.3.peg.2686
   MetaNetX MNXR1557

8. dihydrodipicolinate reductase (NADPH), EC 1.3.1.26
   2,3-Dihydrodipicolinate + proton + Nicotinamide adenine dinucleotide phosphate - reduced -> Nicotinamide adenine dinucleotide phosphate + 2,3,4,5-Tetrahydrodipicolinate  (cytosol)
   Genes: 665937.3.peg.2687
   MetaNetX MNXR1556

9. L-2-Amino-6-oxopimelate conversion to 2,3,4,5-Tetrahydrodipicolinate (spontaneous)
   L-2-Amino-6-oxopimelate -> Water + proton + 2,3,4,5-Tetrahydrodipicolinate  (cytosol)
   Genes: 665937.3.2839_12.peg
   MetaNetX MNXR15641

10. lysine decarboxylase, EC 4.1.1.18
   proton + L-lysine -> 1,5-Diaminopentane + Carbon dioxide  (cytosol)
   Genes: 665937.3.peg.3185
   MetaNetX MNXR3346

Genes: 665937.3.2924.peg, 665937.3.2687.peg, 665937.3.2686.peg, 665937.3.1174.peg, 665937.3.1175.peg, 665937.3.68.peg, 665937.3.3399_17.peg, 665937.3.3459.peg, 665937.3.peg.2687, 665937.3.peg.2686, 665937.3.2839_12.peg, 665937.3.peg.3185